MapMan bin: Protein translocation > chloroplast > thylakoid membrane SRP insertion system
Species: Glycine max
Database: MapMan bin assignment (MapMan store resource 533)
Identifier: 23.1.7
Parent bin: Protein translocation > chloroplast
Child terms with annotated genes: Protein translocation > chloroplast > thylakoid membrane SRP insertion system > TIC-to-SRP handover factor (LTD) (3); Protein translocation > chloroplast > thylakoid membrane SRP insertion system > stromal sorting factor (STIC2) (2); Protein translocation > chloroplast > thylakoid membrane SRP insertion system > SRP43-SRP54 transit complex (3); Protein translocation > chloroplast > thylakoid membrane SRP insertion system > SRP receptor protein (cpFtsY) (2); Protein translocation > chloroplast > thylakoid membrane SRP insertion system > membrane insertase (ALB3/ALB4) (4)

Protein translocation > chloroplast > thylakoid membrane SRP insertion system > TIC-to-SRP handover factor (LTD) (3):
- glyma.09g102000
- LOC100499940 (uncharacterized LOC100499940)
- LOC100500557 (ankyrin repeats-containing protein)

Protein translocation > chloroplast > thylakoid membrane SRP insertion system > stromal sorting factor (STIC2) (2):
LOC100782796 LOC100305795

Protein translocation > chloroplast > thylakoid membrane SRP insertion system > SRP43-SRP54 transit complex (3):
glyma.20g189400, LOC100782581, LOC100818382

Protein translocation > chloroplast > thylakoid membrane SRP insertion system > SRP receptor protein (cpFtsY) (2):
- LOC100791073 (cell division protein FtsY homolog, chloroplastic)
- LOC100809203 (cell division protein FtsY homolog, chloroplastic)

Protein translocation > chloroplast > thylakoid membrane SRP insertion system > membrane insertase (ALB3/ALB4) (4):
LOC100802546, LOC100813782, LOC100815190, LOC100817173
